EMBL GEMs Janibacter terrae NBRC 107853: Murein Biosynthesis
Organism: Janibacter terrae NBRC 107853
10 reactions and 4 genes.
The model file names no subsystems; reactions are grouped by the subsystem or pathway that their identifiers have in BiGG, VMH, KEGG or MetaCyc, so a group may be only a fragment of its pathway.

reaction | equation | compartment | EC | gene rule | PMID
MDDCP5pp: Murein D,D-carboxypeptidase (murein5p3p) (periplasm) | H2O + Two linked disacharide pentapeptide and tripeptide murein units (uncrosslinked, middle of chain) -> D-Alanine + Two linked disacharide tetrapeptide and tripeptide murein units (uncrosslinked, middle of chain) | periplasm | 3.4.16.4 | WP_068321216.1 | -
MPTG: Murein polymerizing transglycosylase | 2 Undecaprenyl-diphospho-N-acetylmuramoyl-(N-acetylglucosamine)-L-ala-D-glu-meso-2,6-diaminopimeloyl-D-ala-D-ala [cytosol] -> 2 H+ [cytosol] + 2 Undecaprenyl diphosphate [cytosol] + Two linked disacharide pentapeptide murein units (uncrosslinked, middle of chain) [periplasm] | several | - | WP_068324958.1 or WP_082807784.1 | -
MCTP1App: Murein crosslinking transpeptidase 1A:(A2pm->D-ala) (periplasm) | Two linked disacharide pentapeptide murein units (uncrosslinked, middle of chain) -> D-Alanine + Two disacharide linked murein units, pentapeptide crosslinked tetrapeptide (A2pm->D-ala) (middle of chain) | periplasm | - | WP_068322801.1 | -
MDDCP1pp: Murein D,D-carboxypeptidase (murein5px4p) (periplasm) | H2O + Two disacharide linked murein units, pentapeptide crosslinked tetrapeptide (A2pm->D-ala) (middle of chain) -> D-Alanine + Two disacharide linked murein units, tetrapeptide corsslinked tetrapeptide (A2pm->D-ala) (middle of chain) | periplasm | 3.4.16.4 | WP_068321216.1 | -
MCTP1Bpp: Murein crosslinking transpeptidase 1B:(A2pm->A2pm) (periplasm) | Two linked disacharide pentapeptide murein units (uncrosslinked, middle of chain) -> D-Alanyl-D-alanine + Two disacharide linked murein units, pentapeptide corsslinked tripeptide (A2pm->A2pm) (middle of chain) | periplasm | - | WP_068322801.1 | -
MDDCP3pp: Murein D,D-carboxypeptidase (murein5p5p) (periplasm) | H2O + Two linked disacharide pentapeptide murein units (uncrosslinked, middle of chain) -> D-Alanine + Two linked disacharide pentapeptide and tetrapeptide murein units (uncrosslinked, middle of chain) | periplasm | 3.4.16.4 | WP_068321216.1 | -
MDDCP4pp: Murein D,D-carboxypeptidase (murein5p4p) (periplasm) | H2O + Two linked disacharide pentapeptide and tetrapeptide murein units (uncrosslinked, middle of chain) -> D-Alanine + Two linked disacharide tetrapeptide murein units (uncrosslinked, middle of chain) | periplasm | 3.4.16.4 | WP_068321216.1 | -
MPTG2: Murein polymerizing transglycosylase 2 (three linked units) | Undecaprenyl-diphospho-N-acetylmuramoyl-(N-acetylglucosamine)-L-ala-D-glu-meso-2,6-diaminopimeloyl-D-ala-D-ala [cytosol] + Two linked disacharide pentapeptide murein units (uncrosslinked, middle of chain) [periplasm] -> H+ [cytosol] + Undecaprenyl diphosphate [cytosol] + Three linked disacharide pentapeptide murein units (uncrosslinked, middle of chain) [periplasm] | several | - | - | -
MCTP2App: Murein crosslinking transpeptidase 1A:(A2pm->D-ala) (periplasm) | Three linked disacharide pentapeptide murein units (uncrosslinked, middle of chain) -> 2 D-Alanine + Three disacharide linked murein units (pentapeptide crosslinked tetrapeptide (A2pm->D-ala) tetrapeptide corsslinked tetrapeptide (A2pm->D-ala)) (middle of chain) | periplasm | - | WP_068322801.1 | -
MDDCP2pp: Murein D,D-carboxypeptidase (murein5px4px4p) (periplasm) | H2O + Three disacharide linked murein units (pentapeptide crosslinked tetrapeptide (A2pm->D-ala) tetrapeptide corsslinked tetrapeptide (A2pm->D-ala)) (middle of chain) -> D-Alanine + Three disacharide linked murein units (tetrapeptide crosslinked tetrapeptide (A2pm->D-ala) & tetrapeptide corsslinked tetrapeptide (A2pm->D-ala)) (middle of chain) | periplasm | 3.4.16.4 | WP_068321216.1 | -